Organism: Streptomyces sporangiiformans. Proteins placed by automatic annotation (unreviewed entries).

Sub-pathway: 5-phospho-alpha-D-ribose 1-diphosphate from D-ribose 5-phosphate (route I)
Step 1 of 1: ribose-phosphate diphosphokinase (EC 2.7.6.1). Genes: prs (FGD71_019435, A0A505DDX6)
  D-ribose 5-phosphate + ATP = 5-phospho-alpha-D-ribose 1-diphosphate + AMP + H(+) [RHEA:15609]

Pathway: 5-phospho-alpha-D-ribose 1-diphosphate biosynthesis (metabolic intermediate biosynthesis) in Streptomyces sporangiiformans.
